Pathway: Pentose phosphate pathway - Haploplasma axanthum
KEGG pathway aaxa00030
Organism: Haploplasma axanthum (Prokaryotes > Bacteria > Mycoplasmatota > Haploplasma)
Projected from a reference pathway through KEGG orthologs, so not all of it need apply to this organism.
Class: Metabolism > Carbohydrate metabolism

The pentose phosphate pathway is a process of glucose turnover that produces NADPH as reducing equivalents and pentoses as essential parts of nucleotides. There are two different phases in the pathway. One is irreversible oxidative phase in which glucose-6P is converted to ribulose-5P by oxidative decarboxylation, and NADPH is generated. The other is reversible non-oxidative phase in which phosphorylated sugars are interconverted to generate xylulose-5P, ribulose-5P, and ribose-5P. Phosphoribosyl pyrophosphate (PRPP) formed from ribose-5P is an activated compound used in the biosynthesis of histidine and purine/pyrimidine nucleotides. This pathway map also shows the Entner-Doudoroff pathway where 6-P-gluconate is dehydrated and then cleaved into pyruvate and glyceraldehyde-3P.

Pentose phosphate pathway, oxidative phase, glucose-6P => ribulose-5P (module M00006, complete in this genome)
(1) beta-D-Glucose 6-phosphate => D-Glucono-1,5-lactone 6-phosphate. beta-D-Glucose 6-phosphate + NADP+ <=> D-Glucono-1,5-lactone 6-phosphate + NADPH + H+ (R02736, EC 1.1.1.363, 1.1.1.49). Catalysed by glucose-6-phosphate 1-dehydrogenase: zwf (NCTC10138_00730). Alternatively: beta-D-Glucose 6-phosphate + NAD+ <=> D-Glucono-1,5-lactone 6-phosphate + NADH + H+ (R10907, EC 1.1.1.363). Catalysed by glucose-6-phosphate 1-dehydrogenase: zwf.
(2) D-Glucono-1,5-lactone 6-phosphate => 6-Phospho-D-gluconate. D-Glucono-1,5-lactone 6-phosphate + H2O <=> 6-Phospho-D-gluconate (R02035, EC 3.1.1.31). Catalysed by 6-phosphogluconolactonase: NCTC10138_00726.
(3) 6-Phospho-D-gluconate => D-Ribulose 5-phosphate. 6-Phospho-D-gluconate + NADP+ <=> D-Ribulose 5-phosphate + CO2 + NADPH + H+ (R01528, EC 1.1.1.44). Catalysed by 6-phosphogluconate dehydrogenase: gnd (NCTC10138_00729). Alternatively: 6-Phospho-D-gluconate + NAD+ <=> D-Ribulose 5-phosphate + CO2 + NADH + H+ (R10221, EC 1.1.1.343). Catalysed by 6-phosphogluconate dehydrogenase: gnd.

Pentose phosphate pathway (Pentose phosphate cycle) (module M00004, partly present)
(1) beta-D-Glucose 6-phosphate => D-Glucono-1,5-lactone 6-phosphate. Reaction R02736 (zwf), as in step 1 of module M00006. Alternatively: Reaction R10907 (zwf), as in step 1 of module M00006.
(2) D-Glucono-1,5-lactone 6-phosphate => 6-Phospho-D-gluconate. Reaction R02035 (NCTC10138_00726), as in step 2 of module M00006.
(3) 6-Phospho-D-gluconate => D-Ribulose 5-phosphate. Reaction R01528 (gnd), as in step 3 of module M00006. Alternatively: Reaction R10221 (gnd), as in step 3 of module M00006.
(4) D-Ribulose 5-phosphate <=> D-Xylulose 5-phosphate (R01529, EC 5.1.3.1). Catalysed by ribulose-phosphate 3-epimerase: rpe (NCTC10138_01564).
(5) From the product of step 3: D-Ribulose 5-phosphate <=> D-Ribose 5-phosphate. D-Ribose 5-phosphate <=> D-Ribulose 5-phosphate (R01056, EC 5.3.1.6). Catalysed by ribose 5-phosphate isomerase B: rpiB (NCTC10138_00604).
(6) D-Ribose 5-phosphate + D-Xylulose 5-phosphate <=> Sedoheptulose 7-phosphate + D-Glyceraldehyde 3-phosphate. Sedoheptulose 7-phosphate + D-Glyceraldehyde 3-phosphate <=> D-Ribose 5-phosphate + D-Xylulose 5-phosphate (R01641, EC 2.2.1.1). Catalysed by transketolase: tkt (NCTC10138_00083).
(7) Sedoheptulose 7-phosphate + D-Glyceraldehyde 3-phosphate <=> D-Erythrose 4-phosphate + D-Fructose 6-phosphate. Reaction R08575. No gene is listed for this step.
(8) D-Erythrose 4-phosphate + D-Xylulose 5-phosphate <=> D-Fructose 6-phosphate + D-Glyceraldehyde 3-phosphate. D-Fructose 6-phosphate + D-Glyceraldehyde 3-phosphate <=> D-Erythrose 4-phosphate + D-Xylulose 5-phosphate (R01067, EC 2.2.1.1). Catalysed by transketolase: tkt.
(9) D-Fructose 6-phosphate <=> alpha-D-Glucose 6-phosphate. alpha-D-Glucose 6-phosphate <=> D-Fructose 6-phosphate (R13199, EC 5.3.1.9). Catalysed by glucose-6-phosphate isomerase: pgi (NCTC10138_01550).
(10) alpha-D-Glucose 6-phosphate <=> beta-D-Glucose 6-phosphate (R02739, EC 5.3.1.9). Catalysed by glucose-6-phosphate isomerase: pgi.

Formaldehyde assimilation, ribulose monophosphate pathway (module M00345, partly present)
(1) D-Ribulose 5-phosphate + Formaldehyde <=> D-arabino-Hex-3-ulose 6-phosphate. Reaction R05338. No gene is listed for this step.
(2) D-arabino-Hex-3-ulose 6-phosphate <=> D-Fructose 6-phosphate. Reaction R05339. No gene is listed for this step.
(3) D-Fructose 6-phosphate => D-Fructose 1,6-bisphosphate. ATP + D-Fructose 6-phosphate <=> ADP + D-Fructose 1,6-bisphosphate (R00756, EC 2.7.1.11). Catalysed by 6-phosphofructokinase 1: pfkA_2 (NCTC10138_00923); ATP-dependent phosphofructokinase / diphosphate-dependent phosphofructokinase: pfkA_1 (NCTC10138_00922).
(4) D-Fructose 1,6-bisphosphate <=> D-Glyceraldehyde 3-phosphate. D-Fructose 1,6-bisphosphate <=> Glycerone phosphate + D-Glyceraldehyde 3-phosphate (R01068, EC 4.1.2.13). Catalysed by fructose-bisphosphate aldolase, class I: fda (NCTC10138_00135); fructose-bisphosphate aldolase, class II: fba (NCTC10138_00423).

Further reactions
  D-Ribose 5-phosphate <=> 5-Phospho-alpha-D-ribose 1-diphosphate. ATP + D-Ribose 5-phosphate <=> AMP + 5-Phospho-alpha-D-ribose 1-diphosphate (R01049, EC 2.7.6.1). Catalysed by ribose-phosphate pyrophosphokinase: prs (NCTC10138_00107).
  D-Fructose 6-phosphate <=> D-Fructose 1,6-bisphosphate. Diphosphate + D-Fructose 6-phosphate <=> Orthophosphate + D-Fructose 1,6-bisphosphate (R00764, EC 2.7.1.90). Catalysed by ATP-dependent phosphofructokinase / diphosphate-dependent phosphofructokinase: pfkA_1.
  alpha-D-Glucose 6-phosphate <=> beta-D-Fructose 6-phosphate (R02740, EC 5.3.1.9). Catalysed by glucose-6-phosphate isomerase: pgi.
  alpha-D-Ribose 1-phosphate <=> D-Ribose 5-phosphate (R01057, EC 5.4.2.2, 5.4.2.7). Catalysed by phosphoglucomutase: pgcA (NCTC10138_01466); phosphopentomutase: deoB (NCTC10138_01155).
  2-Deoxy-D-ribose 1-phosphate <=> 2-Deoxy-D-ribose 5-phosphate (R02749, EC 5.4.2.7). Catalysed by phosphopentomutase: deoB.
  2-Deoxy-D-ribose 5-phosphate <=> D-Glyceraldehyde 3-phosphate. 2-Deoxy-D-ribose 5-phosphate <=> D-Glyceraldehyde 3-phosphate + Acetaldehyde (R01066, EC 4.1.2.4). Catalysed by deoxyribose-phosphate aldolase: deoC (NCTC10138_01207).

Modules complete in this genome
  PRPP biosynthesis, ribose-5P => PRPP (M00005)
  Pentose phosphate pathway, oxidative phase, glucose-6P => ribulose-5P (M00006)
